# Cell wall organisation > cutin and suberin > export > cuticular lipid transfer accessory factor (LTPG)

Organism: Davidia involucrata
Source: MapMan bin assignment (PLAZA 5.0)

Genes assigned to this bin (1):
- Dinv10951

Identifier: 21.9.4.4
Parent bin: Cell wall organisation > cutin and suberin > export
